Lysine biosynthesis - Primulina huaijiensis
KEGG pathway phua00300
Organism: Primulina huaijiensis (Eukaryotes > Plants > Eudicots > African violet family)
The steps and any description are KEGG's general ones. This genome's genes are matched to them by orthology.
Only part of this genome's gene assignments is listed here.
Class: Metabolism > Amino acid metabolism

Lysine biosynthesis, DAP aminotransferase pathway, aspartate => lysine (module M00527, complete in this genome)
1) L-Aspartate => 4-Phospho-L-aspartate. ATP + L-Aspartate <=> ADP + 4-Phospho-L-aspartate (R00480, EC 2.7.2.4). Catalysed by aspartate kinase: 140970266; bifunctional aspartokinase / homoserine dehydrogenase 1: 140968741, 140970382.
2) 4-Phospho-L-aspartate => L-Aspartate 4-semialdehyde. L-Aspartate 4-semialdehyde + Orthophosphate + NADP+ <=> 4-Phospho-L-aspartate + NADPH + H+ (R02291, EC 1.2.1.11). Catalysed by aspartate-semialdehyde dehydrogenase: 140975312.
3) L-Aspartate 4-semialdehyde => (2S,4S)-4-Hydroxy-2,3,4,5-tetrahydrodipicolinate. L-Aspartate 4-semialdehyde + Pyruvate <=> (2S,4S)-4-Hydroxy-2,3,4,5-tetrahydrodipicolinate + H2O (R10147, EC 4.3.3.7). Catalysed by 4-hydroxy-tetrahydrodipicolinate synthase: 140958089, 140979453.
4) (2S,4S)-4-Hydroxy-2,3,4,5-tetrahydrodipicolinate => 2,3,4,5-Tetrahydrodipicolinate. 2,3,4,5-Tetrahydrodipicolinate + NAD+ + H2O <=> (2S,4S)-4-Hydroxy-2,3,4,5-tetrahydrodipicolinate + NADH + H+ (R04198, EC 1.17.1.8). Catalysed by 4-hydroxy-tetrahydrodipicolinate reductase: 140968831, 140970417. Alternatively: 2,3,4,5-Tetrahydrodipicolinate + NADP+ + H2O <=> (2S,4S)-4-Hydroxy-2,3,4,5-tetrahydrodipicolinate + NADPH + H+ (R04199, EC 1.17.1.8). Catalysed by 4-hydroxy-tetrahydrodipicolinate reductase: 140968831, 140970417.
5) 2,3,4,5-Tetrahydrodipicolinate <=> LL-2,6-Diaminoheptanedioate. LL-2,6-Diaminoheptanedioate + 2-Oxoglutarate <=> 2,3,4,5-Tetrahydrodipicolinate + L-Glutamate + H2O (R07613, EC 2.6.1.83). Catalysed by LL-diaminopimelate aminotransferase: 140984636, 140985269, 140988232, 140988685.
6) LL-2,6-Diaminoheptanedioate <=> meso-2,6-Diaminoheptanedioate (R02735, EC 5.1.1.7). Catalysed by diaminopimelate epimerase: 140965818, 140986353.
7) meso-2,6-Diaminoheptanedioate => L-Lysine. meso-2,6-Diaminoheptanedioate <=> L-Lysine + CO2 (R00451, EC 4.1.1.20). Catalysed by diaminopimelate decarboxylase: 140957753, 140973619.

Further reactions
- L-Homoserine <=> L-Aspartate 4-semialdehyde. L-Homoserine + NAD+ <=> L-Aspartate 4-semialdehyde + NADH + H+ (R01773, EC 1.1.1.3). Catalysed by bifunctional aspartokinase / homoserine dehydrogenase 1: 140968741, 140970382.
- L-Homoserine <=> L-Aspartate 4-semialdehyde. L-Homoserine + NADP+ <=> L-Aspartate 4-semialdehyde + NADPH + H+ (R01775, EC 1.1.1.3). Catalysed by bifunctional aspartokinase / homoserine dehydrogenase 1: 140968741, 140970382.

Modules complete in this genome
- Lysine biosynthesis, DAP aminotransferase pathway, aspartate => lysine (M00527)
